KBase model GCF_001021975.1: Ubiquinone and other terpenoid-quinone biosynthesis
Organism: Chryseobacterium gallinarum
15 reactions and 13 genes.
The model file names no subsystems; reactions are grouped by the subsystem or pathway that their identifiers have in BiGG, VMH, KEGG or MetaCyc, so a group may be only a fragment of its pathway.

1. L-Tyrosine:2-oxoglutarate aminotransferase, EC 2.6.1.1, 2.6.1.5, 2.6.1.57
   2-Oxoglutarate + L-Tyrosine ⇌ L-Glutamate + p-hydroxyphenylpyruvate  (cytosol)
   Genes: (OK18_RS07025 and OK18_RS16640 and OK18_RS19490 and OK18_RS18305 and OK18_RS16970 and OK18_RS03305) or OK18_RS17730

2. 4-Hydroxyphenylpyruvate:oxygen oxidoreductase (hydroxylating,decarboxylating), EC 1.13.11.27
   O2 + p-hydroxyphenylpyruvate ⇌ CO2 + Homogentisate  (cytosol)
   Genes: OK18_RS12545

3. Chorismate hydroxymutase, EC 5.4.4.2, 5.4.99.6
   Chorismate ⇌ Isochorismate  (cytosol)
   Genes: OK18_RS01435

4. 2-succinyl-5-enolpyruvyl-6-hydroxy-3-cyclohexene-1-carboxylate synthase, EC 2.2.1.9
   2-Oxoglutarate + H+ + Isochorismate → CO2 + 2-Succinyl-5-enolpyruvyl-6-hydroxy-3-cyclohexene-1-carboxylate  (cytosol)
   Genes: OK18_RS07085

5. 2-succinyl-6-hydroxy-2,4-cyclohexadiene-1-carboxylate synthase, EC 4.2.99.20
   2-Succinyl-5-enolpyruvyl-6-hydroxy-3-cyclohexene-1-carboxylate → Pyruvate + SHCHC  (cytosol)

6. (1R,6R)-6-hydroxy-2-succinylcyclohexa-2,4-diene-1-carboxylate hydrolyase (2-succinylbenzoate-forming), EC 4.2.1.113
   SHCHC → H2O + Succinylbenzoate  (cytosol)
   Genes: OK18_RS01555

7. O-Succinylbenzoate:CoA ligase (AMP-forming), EC 6.2.1.26
   ATP + CoA + Succinylbenzoate → PPi + AMP + H+ + Succinylbenzoyl-CoA  (cytosol)
   Genes: OK18_RS04370

8. O-Succinylbenzoyl-CoA 1,4-dihydroxy-2-naphthoate-lyase, EC 4.1.3.36
   Succinylbenzoyl-CoA → CoA + 1-4-Dihydroxy-2-naphthoate  (cytosol)
   Genes: OK18_RS18375

9. 4-(2-carboxyphenyl)-4-oxobutanoyl-CoA dehydratase (cyclizing), EC 4.1.3.36
   H+ + Succinylbenzoyl-CoA → H2O + 1,4-Dihydroxy-2-naphthoyl-CoA  (cytosol)
   Genes: OK18_RS18375

10. S-adenosyl-L-methionine:3-(all-trans-octaprenyl)benzene-1,2-diol 2-O-methyltransferase, EC 2.1.1.222
   S-Adenosyl-L-methionine + 2-Octaprenyl-6-hydroxyphenol → S-Adenosyl-homocysteine + H+ + 2-Octaprenyl-6-methoxyphenol  (cytosol)

11. rxn03397_c0, EC 2.1.1.201
   S-Adenosyl-L-methionine + 2-Octaprenyl-6-methoxy-1,4-benzoquinone → S-Adenosyl-homocysteine + H+ + 2-Octaprenyl-3-methyl-6-methoxy-1,4-benzoquinone  (cytosol)

12. 2-Octaprenyl-3-methyl-6-methoxy-1,4-benzoquinone ,NADPH2:oxygen oxidoreductase, EC 1.14.13.-
   NADPH + O2 + H+ + 2-Octaprenyl-3-methyl-6-methoxy-1,4-benzoquinone → H2O + NADP + 2-Octaprenyl-3-methyl-5-hydroxy-6-methoxy-1,4-benzoquinone  (cytosol)

13. 3-demethylubiquinone-9 3-o-methyltransferase, EC 2.1.1.64
   S-Adenosyl-L-methionine + 2-Octaprenyl-3-methyl-5-hydroxy-6-methoxy-1,4-benzoquinone → S-Adenosyl-homocysteine + H+ + Ubiquinone-8  (cytosol)

14. all-trans-octaprenyl-diphosphate:4-hydroxybenzoate 3-octaprenyltransferase, EC 2.5.1.-, 2.5.1.39
   4-Hydroxybenzoate + Farnesylfarnesylgeraniol → PPi + H+ + 3-Octaprenyl-4-hydroxybenzoate  (cytosol)

15. 3-octaprenyl-4-hydroxybenzoate carboxy-lyase, EC 4.1.1.-
   H+ + 3-Octaprenyl-4-hydroxybenzoate → CO2 + 2-Octaprenylphenol  (cytosol)